Pantothenate and CoA biosynthesis in unclassified Clostridiales 5 (metagenomic species pangenome msp_1100)
Subsystem of Gut microbiome atlas model msp_1100, a genome-scale metabolic model of unclassified Clostridiales 5 (metagenomic species pangenome msp_1100). It holds 11 reactions.
The model file names no subsystems; reactions are grouped by the subsystem or pathway that their identifiers have in BiGG, VMH, KEGG or MetaCyc, so a group may be only a fragment of its pathway.

reaction | equation | compartment | EC | gene rule | PMID
2-Acetolactate pyruvate-lyase (carboxylating) | 2 Pyruvate + H+ => CO2 + ALCTT | cytosol | 2.2.1.6, 4.1.3.18 | - | -
2,3-Dihydroxy-3-methylbutanoate:NADP+ oxidoreductase (isomerizing) | NADPH + H+ + ALCTT => NADP + 2,3-Dihydroxy-isovalerate | cytosol | 1.1.1.86 | - | -
2,3-Dihydroxy-3-methylbutanoate hydro-lyase | 2,3-Dihydroxy-isovalerate => H2O + 3-Methyl-2-oxobutanoate | cytosol | 4.2.1.9 | - | -
ATP:pantothenate 4'-phosphotransferase | ATP + Pantetheine => ADP + Phosphopantetheine | cytosol | 2.7.1.33, 2.7.1.34 | - | -
ATP:pantetheine-4'-phosphate adenylyltransferase | ATP + Phosphopantetheine <=> PPi + Dephospho-CoA | cytosol | 2.7.7.3 | - | -
ATP:dephospho-CoA 3'-phosphotransferase | ATP + Dephospho-CoA => ADP + CoA | cytosol | 2.7.1.24 | - | -
ATP:pantothenate 4'-phosphotransferase | ATP + N-Pantothenoylcysteine <=> ADP + (R)-4'-Phosphopantothenoyl-L-cysteine | cytosol | 2.7.1.33 | - | -
N-[(R)-4'-Phosphopantothenoyl]-L-cysteine carboxy-lyase | H+ + (R)-4'-Phosphopantothenoyl-L-cysteine => CO2 + Phosphopantetheine | cytosol | 4.1.1.36 | - | -
CoA:apo-[acyl-carrier-protein] pantetheinephosphotransferase | CoA + apo-ACP => Adenosine 3-5-bisphosphate + ACP | cytosol | 2.7.8.7 | - | -
ATP:pantothenate 4'-phosphotransferase | ATP + PAN => ADP + 4-phosphopantothenate | cytosol | 2.7.1.33 | - | -
phosphopantothenate-cysteine ligase | CTP + L-Cysteine + 4-phosphopantothenate => PPi + CMP + (R)-4'-Phosphopantothenoyl-L-cysteine | cytosol | 6.3.2.5 | - | -